Isoprenoid biosynthesis in Aggregatibacter actinomycetemcomitans 4S

Genome GCF_023518055.1 (Gammaproteobacteria); 10 of 18 orthologous groups present.

- GlpA, Glycerol-3-phosphate dehydrogenase (COG0578; EC 1.1.5.3): LIN98_RS06765 (WP_005589337.1, 529 aa)
  a quinone + sn-glycerol 3-phosphate = dihydroxyacetone phosphate + a quinol
- GpsA, Glycerol-3-phosphate dehydrogenase (COG0240; EC 1.1.1.94): LIN98_RS02345 (WP_005568533.1, 337 aa)
  (1) sn-glycerol 3-phosphate + NAD(+) = dihydroxyacetone phosphate + NADH + H(+). (2) sn-glycerol 3-phosphate + NADP(+) = dihydroxyacetone phosphate + NADPH + H(+)
- LldD, Isopentenyl-diphosphate delta-isomerase (COG1304; EC 5.3.3.2): LIN98_RS09480 (WP_005545672.1, 381 aa)
  isopentenyl diphosphate = dimethylallyl diphosphate
- Dxr, 1-deoxy-D-xylulose 5-phosphate reductoisomerase (COG0743; EC 1.1.1.267): LIN98_RS01980 (WP_005569455.1, 427 aa)
  2-C-methyl-D-erythritol 4-phosphate + NADP(+) = 1-deoxy-D-xylulose 5-phosphate + NADPH + H(+)
- IspA, Geranylgeranyl pyrophosphate synthase (COG0142; EC 2.5.1.10): LIN98_RS06660 (WP_005568332.1, 296 aa), LIN98_RS09930 (WP_005545531.1, 329 aa)
  isopentenyl diphosphate + (2E)-geranyl diphosphate = (2E,6E)-farnesyl diphosphate + diphosphate
- IspD, 2-C-methyl-D-erythritol 4-phosphate cytidylyltransferase (COG1211; EC 2.7.7.60): LIN98_RS02605 (WP_005544843.1, 231 aa)
  2-C-methyl-D-erythritol 4-phosphate + CTP + H(+) = 4-CDP-2-C-methyl-D-erythritol + diphosphate
- IspE, 4-diphosphocytidyl-2-C-methyl-D-erythritol 2-phosphate synthase (COG1947; EC 2.7.1.148): LIN98_RS09465 (WP_005567582.1, 303 aa)
  4-CDP-2-C-methyl-D-erythritol + ATP = 4-CDP-2-C-methyl-D-erythritol 2-phosphate + ADP + H(+)
- IspF, 2-C-methyl-D-erythritol 2,4-cyclodiphosphate synthase (COG0245; EC 4.6.1.12): LIN98_RS02610 (WP_005570135.1, 159 aa)
  4-CDP-2-C-methyl-D-erythritol 2-phosphate = 2-C-methyl-D-erythritol 2,4-cyclic diphosphate + CMP
- IspG, 4-hydroxy-3-methylbut-2-enyl diphosphate synthase IspG/GcpE (COG0821; EC 1.17.7.1;EC 1.17.7.3): LIN98_RS00280 (WP_005542474.1, 367 aa)
  (2E)-4-hydroxy-3-methylbut-2-enyl diphosphate + 2 oxidized [2Fe-2S]-[ferredoxin] + H2O = 2-C-methyl-D-erythritol 2,4-cyclic diphosphate + 2 reduced [2Fe-2S]-[ferredoxin] + H(+); (2E)-4-hydroxy-3-methylbut-2-enyl diphosphate + oxidized [flavodoxin] + H2O + 2 H(+) = 2-C-methyl-D-erythritol 2,4-cyclic diphosphate + reduced [flavodoxin]
- IspH, 4-Hydroxy-3-methylbut-2-enyl diphosphate reductase IspH (COG0761; EC 1.17.7.4): LIN98_RS10165 (WP_005548289.1, 314 aa)
  (1) isopentenyl diphosphate + 2 oxidized [2Fe-2S]-[ferredoxin] + H2O = (2E)-4-hydroxy-3-methylbut-2-enyl diphosphate + 2 reduced [2Fe-2S]-[ferredoxin] + 2 H(+). (2) dimethylallyl diphosphate + 2 oxidized [2Fe-2S]-[ferredoxin] + H2O = (2E)-4-hydroxy-3-methylbut-2-enyl diphosphate + 2 reduced [2Fe-2S]-[ferredoxin] + 2 H(+)
Not found in this genome: DAK1 (COG2376), GldA (COG0371), PksG (COG3425), HMG1 (COG1257), ERG12 (COG1577), ERG8 (COG3890), MVD1 (COG3407), Idi (COG1443)
